MapMan bin: Coenzyme metabolism > prenylquinone biosynthesis > accessory protein activities > ABC1-type kinase (COQ8)
Species: Marchantia polymorpha
Database: MapMan bin assignment (PLAZA 5.0)
Identifier: 7.8.5.2
Parent bin: Coenzyme metabolism > prenylquinone biosynthesis > accessory protein activities

Genes assigned to this bin (1):
- Mapoly0064s0089
